Organism: Pedobacter duraquae. Proteins placed by automatic annotation (unreviewed entries).

Sub-pathway: glycine from L-threonine
Step 2 of 2: glycine C-acetyltransferase (EC 2.3.1.29). Genes: kbl (CLV32_4351, A0A4R6IDP4)
  glycine + acetyl-CoA = (2S)-2-amino-3-oxobutanoate + CoA [RHEA:20736]

Pathway: L-threonine degradation via oxydo-reductase pathway (amino-acid degradation) in Pedobacter duraquae.
